Oxidoreductases: acting on the CH-CH group of donors (EC 1.3) in the metabolic network rhea_BURPS of Burkholderia pseudomallei (strain K96243)

- UDP-N-acetylmuramate dehydrogenase: UDP-N-acetyl-alpha-D-muramate + NADP(+) <=> NADPH + H(+) + UDP-N-acetyl-3-O-(1-carboxyvinyl)-alpha-D-glucosamine [generic compartment 1]. Genes: BPSL0868. EC 1.3.1.98
- enoyl-[acyl-carrier-protein] reductase (NADH): a (2E)-enoyl-[ACP] + NADH <=> a 2,3-saturated acyl-[ACP] + NAD(+) [generic compartment 1]. Genes: BPSL2019. EC 1.3.1.9
- dihydroorotate dehydrogenase (quinone): (S)-dihydroorotate + a quinone <=> orotate + a quinol [generic compartment 1]. Genes: BPSL1866. EC 1.3.5.2
- coproporphyrinogen oxidase: 2 CO2 + protoporphyrinogen IX + 2 H2O <=> 2 H(+) + O2 + coproporphyrinogen III [generic compartment 1]. Genes: BPSL1163. EC 1.3.3.3
